A KEGG organism pathway
Organism: Encephalitozoon cuniculi (Eukaryotes > Fungi > Fungi incertae sedis > Microsporidia)
Derived from the reference map by orthology, which does not show that the pathway is active here.

[Interactions and regulation (reference wiring, genes placed by orthology)]
- ECU04_1560 [RAN] binds ECU11_0240 [XPO1].

[Genes]
- ECU06_0330: uncharacterized protein [K09578; EC 5.2.1.8]
- ECU10_1430: transcriptional activator [K06062; EC 2.3.1.48]
- ECU08_1660: transcription elongation factor SPT4 [K15171]
- ECU11_1930: uncharacterized protein [K15172]
- ECU11_0240: exportin 1 [K14290]
- ECU04_1560: GTP-binding nuclear protein [K07936]

This pathway is Viral life cycle - HIV-1 - Encephalitozoon cuniculi.
KEGG pathway ecu03250
Class: Genetic Information Processing > Information processing in viruses
